One subsystem of EMBL GEMs Bacillus psychrosaccharolyticus ATCC 23296, a genome-scale metabolic model of Bacillus psychrosaccharolyticus ATCC 23296: 4 reactions and 3 genes.
The model file names no subsystems; reactions are grouped by the subsystem or pathway that their identifiers have in BiGG, VMH, KEGG or MetaCyc, so a group may be only a fragment of its pathway.

1. L-alanine dehydrogenase, EC 1.4.1.1
   L-Alanine + H2O + NAD+ → H+ + NADH + Ammonium + Pyruvate  (cytosol)
   Genes: WP_040372615.1

2. Glutamate synthase (Ferredoxin)
   2-Oxoglutarate + L-Glutamine + 2 H+ + Ferredoxin (reduced form 4:2) → 2 L-Glutamate + Ferredoxin (oxidized form 4:2)  (cytosol)
   Genes: WP_040376092.1

3. Ornithine transacetylase, EC 2.3.1.35
   N2-Acetyl-L-ornithine + L-Glutamate ⇌ N-Acetyl-L-glutamate + Ornithine  (cytosol)
   Genes: WP_040375317.1

4. Pyridoxal-5-phosphate synthase
   Glyceraldehyde 3-phosphate + L-Glutamine + Alpha-D-Ribose 5-phosphate → L-Glutamate + H+ + 3 H2O + Phosphate + Pyridoxal 5'-phosphate  (cytosol)

Genes: WP_040372615.1, WP_040376092.1, WP_040375317.1

Subsystem: Amino Acid Metabolism